Organism: Cebus imitator. Proteins placed by automatic annotation (unreviewed entries).

Sub-pathway: AMP from adenine
Step 1 of 1: adenine phosphoribosyltransferase (EC 2.4.2.7). Genes: APRT (A0A2K5RJR0)
  AMP + diphosphate = 5-phospho-alpha-D-ribose 1-diphosphate + adenine [RHEA:16609]

Sub-pathway: AMP from adenosine
Step 1 of 1: adenosine kinase (EC 2.7.1.20). Genes: ADK (A0A2K5Q7K5)
  adenosine + ATP = AMP + ADP + H(+) [RHEA:20824]

Pathway: AMP biosynthesis via salvage pathway (purine metabolism) in Cebus imitator.
